# Virion - Ebolavirus, Lyssavirus and Morbillivirus - Crassostrea virginica (eastern oyster)
KEGG pathway cvn03265
Organism: Crassostrea virginica (eastern oyster) (Eukaryotes > Animals > other Protostomes > Mollusks)
Projected from a reference pathway through KEGG orthologs, so not all of it need apply to this organism.
Class: Genetic Information Processing > Information processing in viruses

Genes:
111117672: LOW QUALITY PROTEIN: Niemann-Pick C1 protein-like [K12385]
111117743: Niemann-Pick C1 protein-like [K12385]
111119644: patched domain-containing protein 3-like isoform X1 [K12385]
111120692: patched domain-containing protein 3-like isoform X1 [K12385]
111123981: lectin BRA-3-like [K10063]
111126520: LOW QUALITY PROTEIN: neural cell adhesion molecule 1-like [K06491]
111125492: tumor necrosis factor receptor superfamily member 16-like [K02583]
111101367: nectin-1-like isoform X1 [K06593]
111104097: perlucin-like protein [K06563]
111101181: perlucin-like protein
111104655: perlucin-like protein
111105969: perlucin-like protein
111111961: CD209 antigen-like protein A
111111962: CD209 antigen-like protein A
111112066: perlucin-like protein
111112069: perlucin-like protein
111113757: CD209 antigen-like protein A
111113795: CD209 antigen-like protein A
111114480: CD209 antigen-like protein A
111116129: CD209 antigen-like protein A
111116242: perlucin-like protein
111117704: C-type lectin domain family 4 member F-like
111119895: perlucin-like protein
111133421: lectin BRA-3-like isoform X1
